GDP-L-fucose biosynthesis via de novo pathway in Toxostoma redivivum

Class: Nucleotide-sugar biosynthesis. Proteins placed by automatic annotation (unreviewed entries).

Sub-pathway: GDP-L-fucose from GDP-alpha-D-mannose
Step 1 of 2: GDP-mannose 4,6-dehydratase (EC 4.2.1.47). Genes: Gmds (TOXRED_R13398, A0A7K5IYD9)
  GDP-alpha-D-mannose = GDP-4-dehydro-alpha-D-rhamnose + H2O [RHEA:23820]
Step 2 of 2: GDP-L-fucose synthase (EC 1.1.1.271). Genes: Tsta3 (TOXRED_R10559, A0A7K5IKV7)
  GDP-beta-L-fucose + NADP(+) = GDP-4-dehydro-alpha-D-rhamnose + NADPH + H(+) [RHEA:18885]
